One subsystem of EMBL GEMs Azospirillum lipoferum R1C, a genome-scale metabolic model of Azospirillum lipoferum R1C: 116 reactions and 64 genes.
The model file names no subsystems; reactions are grouped by the subsystem or pathway that their identifiers have in BiGG, VMH, KEGG or MetaCyc, so a group may be only a fragment of its pathway.

1. 3-oxoacyl-[acyl-carrier-protein] reductase (n-C4:0), EC 1.1.1.100
   Acetoacetyl-ACP + H+ + Nicotinamide adenine dinucleotide phosphate - reduced <=> (3R)-3-Hydroxyacyl-[acyl-carrier protein] + Nicotinamide adenine dinucleotide phosphate  (cytosol)
   Genes: WP_085553472.1 or WP_085554239.1 or WP_085556134.1 or WP_085556512.1 or WP_085556859.1 or WP_085557815.1

2. 3-hydroxyacyl-[acyl-carrier-protein] dehydratase (n-C4:0), EC 4.2.1.58
   (3R)-3-Hydroxyacyl-[acyl-carrier protein] => But-2-enoyl-[acyl-carrier protein] + H2O  (cytosol)
   Genes: WP_085556846.1

3. Enoyl-[acyl-carrier-protein] reductase (NADH) (n-C4:0), EC 2.3.1.-
   But-2-enoyl-[acyl-carrier protein] + H+ + Nicotinamide adenine dinucleotide - reduced => Butyryl-ACP (n-C4:0ACP) + Nicotinamide adenine dinucleotide  (cytosol)
   Genes: WP_085555370.1 or WP_085556043.1 or WP_085556353.1

4. 3-oxoacyl-[acyl-carrier-protein] synthase (n-C6:0), EC 2.3.1.86
   Butyryl-ACP (n-C4:0ACP) + H+ + Malonyl-[acyl-carrier protein] => 3-Oxohexanoyl-[acyl-carrier protein] + Acyl carrier protein + CO2  (cytosol)
   Genes: WP_085552903.1 or WP_085553597.1 or WP_085554881.1 or WP_085555512.1 or WP_085556514.1

5. 3-oxoacyl-[acyl-carrier-protein] reductase (n-C6:0), EC 2.3.1.86
   3-Oxohexanoyl-[acyl-carrier protein] + H+ + Nicotinamide adenine dinucleotide phosphate - reduced <=> (R)-3-Hydroxyhexanoyl-[acyl-carrier protein] + Nicotinamide adenine dinucleotide phosphate  (cytosol)
   Genes: WP_085553472.1 or WP_085554239.1 or WP_085556134.1 or WP_085556512.1 or WP_085556859.1 or WP_085557815.1

6. 3-hydroxyacyl-[acyl-carrier-protein] dehydratase (n-C6:0), EC 4.2.1.59
   (R)-3-Hydroxyhexanoyl-[acyl-carrier protein] => H2O + Trans-Hex-2-enoyl-[acyl-carrier protein]  (cytosol)
   Genes: WP_085556846.1

7. Enoyl-[acyl-carrier-protein] reductase (NADH) (n-C6:0), EC 2.3.1.-
   H+ + Nicotinamide adenine dinucleotide - reduced + Trans-Hex-2-enoyl-[acyl-carrier protein] => Hexanoyl-ACP (n-C6:0ACP) + Nicotinamide adenine dinucleotide  (cytosol)
   Genes: WP_085555370.1 or WP_085556043.1 or WP_085556353.1

8. 3-oxoacyl-[acyl-carrier-protein] synthase (n-C8:0), EC 2.3.1.86
   H+ + Hexanoyl-ACP (n-C6:0ACP) + Malonyl-[acyl-carrier protein] => 3-Oxooctanoyl-[acyl-carrier protein] + Acyl carrier protein + CO2  (cytosol)
   Genes: WP_085552903.1 or WP_085553597.1 or WP_085554881.1 or WP_085555512.1 or WP_085556514.1

9. 3-oxoacyl-[acyl-carrier-protein] reductase (n-C8:0), EC 2.3.1.86
   3-Oxooctanoyl-[acyl-carrier protein] + H+ + Nicotinamide adenine dinucleotide phosphate - reduced <=> (R)-3-Hydroxyoctanoyl-[acyl-carrier protein] + Nicotinamide adenine dinucleotide phosphate  (cytosol)
   Genes: WP_085553472.1 or WP_085554239.1 or WP_085556134.1 or WP_085556512.1 or WP_085556859.1 or WP_085557815.1

10. 3-hydroxyacyl-[acyl-carrier-protein] dehydratase (n-C8:0), EC 4.2.1.59
   (R)-3-Hydroxyoctanoyl-[acyl-carrier protein] => H2O + Trans-Oct-2-enoyl-[acyl-carrier protein]  (cytosol)
   Genes: WP_085556846.1

11. Enoyl-[acyl-carrier-protein] reductase (NADH) (n-C8:0), EC 2.3.1.-
   H+ + Nicotinamide adenine dinucleotide - reduced + Trans-Oct-2-enoyl-[acyl-carrier protein] => Nicotinamide adenine dinucleotide + Octanoyl-ACP (n-C8:0ACP)  (cytosol)
   Genes: WP_085555370.1 or WP_085556043.1 or WP_085556353.1

12. 3-oxoacyl-[acyl-carrier-protein] synthase (n-C10:0), EC 2.3.1.86
   H+ + Malonyl-[acyl-carrier protein] + Octanoyl-ACP (n-C8:0ACP) => 3-Oxodecanoyl-[acyl-carrier protein] + Acyl carrier protein + CO2  (cytosol)
   Genes: WP_085552903.1 or WP_085553597.1 or WP_085554881.1 or WP_085555512.1 or WP_085556514.1

13. 3-oxoacyl-[acyl-carrier-protein] reductase (n-C10:0), EC 2.3.1.86
   3-Oxodecanoyl-[acyl-carrier protein] + H+ + Nicotinamide adenine dinucleotide phosphate - reduced <=> (R)-3-Hydroxydecanoyl-[acyl-carrier protein] + Nicotinamide adenine dinucleotide phosphate  (cytosol)
   Genes: WP_085553472.1 or WP_085554239.1 or WP_085556134.1 or WP_085556512.1 or WP_085556859.1 or WP_085557815.1

14. 3-hydroxyacyl-[acyl-carrier-protein] dehydratase (n-C10:0), EC 4.2.1.59
   (R)-3-Hydroxydecanoyl-[acyl-carrier protein] => H2O + Trans-Dec-2-enoyl-[acyl-carrier protein]  (cytosol)
   Genes: WP_085556846.1

15. Enoyl-[acyl-carrier-protein] reductase (NADH) (n-C10:0), EC 2.3.1.-
   H+ + Nicotinamide adenine dinucleotide - reduced + Trans-Dec-2-enoyl-[acyl-carrier protein] => Decanoyl-ACP (n-C10:0ACP) + Nicotinamide adenine dinucleotide  (cytosol)
   Genes: WP_085555370.1 or WP_085556043.1 or WP_085556353.1

16. 3-oxoacyl-[acyl-carrier-protein] synthase (n-C12:0), EC 2.3.1.86
   Decanoyl-ACP (n-C10:0ACP) + H+ + Malonyl-[acyl-carrier protein] => 3-Oxododecanoyl-[acyl-carrier protein] + Acyl carrier protein + CO2  (cytosol)
   Genes: WP_085552903.1 or WP_085553597.1 or WP_085554881.1 or WP_085555512.1 or WP_085556514.1

17. 3-oxoacyl-[acyl-carrier-protein] reductase (n-C12:0), EC 2.3.1.86
   3-Oxododecanoyl-[acyl-carrier protein] + H+ + Nicotinamide adenine dinucleotide phosphate - reduced <=> (R)-3-Hydroxydodecanoyl-[acyl-carrier protein] + Nicotinamide adenine dinucleotide phosphate  (cytosol)
   Genes: WP_085553472.1 or WP_085554239.1 or WP_085556134.1 or WP_085556512.1 or WP_085556859.1 or WP_085557815.1

18. 3-hydroxyacyl-[acyl-carrier-protein] dehydratase (n-C12:0), EC 4.2.1.59
   (R)-3-Hydroxydodecanoyl-[acyl-carrier protein] => H2O + Trans-Dodec-2-enoyl-[acyl-carrier protein]  (cytosol)
   Genes: WP_085556846.1

19. Enoyl-[acyl-carrier-protein] reductase (NADH) (n-C12:0), EC 2.3.1.-
   H+ + Nicotinamide adenine dinucleotide - reduced + Trans-Dodec-2-enoyl-[acyl-carrier protein] => Dodecanoyl-ACP (n-C12:0ACP) + Nicotinamide adenine dinucleotide  (cytosol)
   Genes: WP_085555370.1 or WP_085556043.1 or WP_085556353.1

20. 3-oxoacyl-[acyl-carrier-protein] synthase (n-C14:0), EC 2.3.1.86
   Dodecanoyl-ACP (n-C12:0ACP) + H+ + Malonyl-[acyl-carrier protein] => 3-Oxotetradecanoyl-[acyl-carrier protein] + Acyl carrier protein + CO2  (cytosol)
   Genes: WP_085552903.1 or WP_085553597.1 or WP_085554881.1 or WP_085555512.1 or WP_085556514.1

21. 3-oxoacyl-[acyl-carrier-protein] reductase (n-C14:0), EC 2.3.1.86
   3-Oxotetradecanoyl-[acyl-carrier protein] + H+ + Nicotinamide adenine dinucleotide phosphate - reduced <=> (R)-3-Hydroxytetradecanoyl-[acyl-carrier protein] + Nicotinamide adenine dinucleotide phosphate  (cytosol)
   Genes: WP_085553472.1 or WP_085554239.1 or WP_085556134.1 or WP_085556512.1 or WP_085556859.1 or WP_085557815.1

22. 3-hydroxyacyl-[acyl-carrier-protein] dehydratase (n-C14:0), EC 4.2.1.59
   (R)-3-Hydroxytetradecanoyl-[acyl-carrier protein] => H2O + Trans-Tetradec-2-enoyl-[acyl-carrier protein]  (cytosol)
   Genes: WP_085556846.1

23. Enoyl-[acyl-carrier-protein] reductase (NADH) (n-C14:0), EC 2.3.1.-
   H+ + Nicotinamide adenine dinucleotide - reduced + Trans-Tetradec-2-enoyl-[acyl-carrier protein] => Myristoyl-ACP (n-C14:0ACP) + Nicotinamide adenine dinucleotide  (cytosol)
   Genes: WP_085555370.1 or WP_085556043.1 or WP_085556353.1

24. 3-oxoacyl-[acyl-carrier-protein] synthase (n-C16:0), EC 2.3.1.86
   H+ + Malonyl-[acyl-carrier protein] + Myristoyl-ACP (n-C14:0ACP) => 3-Oxohexadecanoyl-[acyl-carrier protein] + Acyl carrier protein + CO2  (cytosol)
   Genes: WP_085552903.1 or WP_085553597.1 or WP_085554881.1 or WP_085555512.1 or WP_085556514.1

25. 3-oxoacyl-[acyl-carrier-protein] reductase (n-C16:0), EC 2.3.1.86
   3-Oxohexadecanoyl-[acyl-carrier protein] + H+ + Nicotinamide adenine dinucleotide phosphate - reduced <=> R-3-hydroxypalmitoyl-[acyl-carrier protein] + Nicotinamide adenine dinucleotide phosphate  (cytosol)
   Genes: WP_085553472.1 or WP_085554239.1 or WP_085556134.1 or WP_085556512.1 or WP_085556859.1 or WP_085557815.1

26. 3-hydroxyacyl-[acyl-carrier-protein] dehydratase (n-C16:0), EC 4.2.1.59
   R-3-hydroxypalmitoyl-[acyl-carrier protein] => H2O + Trans-Hexadec-2-enoyl-[acyl-carrier protein]  (cytosol)
   Genes: WP_085556846.1

27. Enoyl-[acyl-carrier-protein] reductase (NADH) (n-C16:0), EC 1.3.1.9
   H+ + Nicotinamide adenine dinucleotide - reduced + Trans-Hexadec-2-enoyl-[acyl-carrier protein] => Nicotinamide adenine dinucleotide + Palmitoyl-ACP (n-C16:0ACP)  (cytosol)
   Genes: WP_085555370.1 or WP_085556043.1 or WP_085556353.1

28. 3-oxoacyl-[acyl-carrier-protein] synthase (n-C18:0), EC 2.3.1.41
   H+ + Malonyl-[acyl-carrier protein] + Palmitoyl-ACP (n-C16:0ACP) => 3-Oxooctadecanoyl-[acyl-carrier protein] + Acyl carrier protein + CO2  (cytosol)
   Genes: WP_085552903.1 or WP_085553597.1 or WP_085554881.1 or WP_085556514.1

29. 3-oxoacyl-[acyl-carrier-protein] reductase (n-C18:0), EC 1.1.1.100
   3-Oxooctadecanoyl-[acyl-carrier protein] + H+ + Nicotinamide adenine dinucleotide phosphate - reduced <=> (R)-3-Hydroxyoctadecanoyl-[acyl-carrier protein] + Nicotinamide adenine dinucleotide phosphate  (cytosol)
   Genes: WP_085553472.1 or WP_085554239.1 or WP_085556134.1 or WP_085556512.1 or WP_085556859.1 or WP_085557815.1

30. 3-hydroxyacyl-[acyl-carrier-protein] dehydratase (n-C18:0), EC 4.2.1.61
   (R)-3-Hydroxyoctadecanoyl-[acyl-carrier protein] => H2O + Trans-octadec-2-enoyl-[acyl-carrier protein]  (cytosol)
   Genes: WP_085556846.1

31. Enoyl-[acyl-carrier-protein] reductase (NADH) (n-C18:0), EC 1.3.1.9
   H+ + Nicotinamide adenine dinucleotide - reduced + Trans-octadec-2-enoyl-[acyl-carrier protein] => Nicotinamide adenine dinucleotide + Octadecanoyl-ACP (n-C18:0ACP)  (cytosol)
   Genes: WP_085555370.1 or WP_085556043.1 or WP_085556353.1

32. Enoyl-[acyl-carrier-protein] reductase (NADPH) (n-C18:0), EC 1.3.1.10
   H+ + Nicotinamide adenine dinucleotide phosphate - reduced + Trans-octadec-2-enoyl-[acyl-carrier protein] => Nicotinamide adenine dinucleotide phosphate + Octadecanoyl-ACP (n-C18:0ACP)  (cytosol)
   Genes: WP_085556043.1 or WP_085556353.1

33. Acyl-[acyl-carrier-protein] synthetase (n-C14:0), EC 6.2.1.20
   Acyl carrier protein + ATP + Tetradecanoate (n-C14:0) => AMP + Myristoyl-ACP (n-C14:0ACP) + Diphosphate  (cytosol)
   Genes: WP_085553344.1 or (WP_085553344.1 and WP_085556513.1)

34. Acyl-[acyl-carrier-protein] synthetase  (n-C14:1), EC 6.2.1.20
   Acyl carrier protein + ATP + Tetradecenoate (n-C14:1) => AMP + Diphosphate + Cis-tetradec-7-enoyl-[acyl-carrier protein] (n-C14:1)  (cytosol)
   Genes: WP_085553344.1 or (WP_085553344.1 and WP_085556513.1)

35. 3-oxoacyl-[acyl-carrier-protein] synthase (n-C16:1), EC 2.3.1.41
   H+ + Malonyl-[acyl-carrier protein] + Cis-tetradec-7-enoyl-[acyl-carrier protein] (n-C14:1) => 3-oxo-cis-palm-9-eoyl-[acyl-carrier protein] + Acyl carrier protein + CO2  (cytosol)
   Genes: WP_085552903.1 or WP_085553597.1 or WP_085554881.1 or WP_085556514.1

36. 3-oxoacyl-[acyl-carrier-protein] reductase (n-C16:1), EC 1.1.1.100
   3-oxo-cis-palm-9-eoyl-[acyl-carrier protein] + H+ + Nicotinamide adenine dinucleotide phosphate - reduced => (R)-3-hydroxy-cis-palm-9-eoyl-[acyl-carrier protein] + Nicotinamide adenine dinucleotide phosphate  (cytosol)
   Genes: WP_085553472.1 or WP_085554239.1 or WP_085556134.1 or WP_085556512.1 or WP_085556859.1 or WP_085557815.1

37. 3-hydroxyacyl-[acyl-carrier-protein] dehydratase (n-C16:1), EC 4.2.1.61
   (R)-3-hydroxy-cis-palm-9-eoyl-[acyl-carrier protein] => H2O + Trans-3-cis-9-palmitoleoyl-[acyl-carrier protein]  (cytosol)
   Genes: WP_085556846.1

38. Enoyl-[acyl-carrier-protein] reductase (NADH) (n-C16:1), EC 1.3.1.9
   H+ + Nicotinamide adenine dinucleotide - reduced + Trans-3-cis-9-palmitoleoyl-[acyl-carrier protein] => Cis-hexadec-9-enoyl-[acyl-carrier protein] (n-C16:1) + Nicotinamide adenine dinucleotide  (cytosol)
   Genes: WP_085555370.1 or WP_085556043.1 or WP_085556353.1

39. 3-oxoacyl-[acyl-carrier-protein] synthase (n-C18:1), EC 2.3.1.179
   H+ + Cis-hexadec-9-enoyl-[acyl-carrier protein] (n-C16:1) + Malonyl-[acyl-carrier protein] => 3-oxo-cis-vacc-11-enoyl-[acyl-carrier protein] + Acyl carrier protein + CO2  (cytosol)
   Genes: WP_085552903.1 or WP_085553597.1 or WP_085554881.1 or WP_085556514.1

40. 3-oxoacyl-[acyl-carrier-protein] reductase (n-C18:1), EC 1.1.1.100
   3-oxo-cis-vacc-11-enoyl-[acyl-carrier protein] + H+ + Nicotinamide adenine dinucleotide phosphate - reduced => (R)-3-hydroxy-cis-vacc-11-enoyl-[acyl-carrier protein] + Nicotinamide adenine dinucleotide phosphate  (cytosol)
   Genes: WP_085553472.1 or WP_085554239.1 or WP_085556134.1 or WP_085556512.1 or WP_085556859.1 or WP_085557815.1

41. 3-hydroxyacyl-[acyl-carrier-protein] dehydratase (n-C18:1), EC 4.2.1.61
   (R)-3-hydroxy-cis-vacc-11-enoyl-[acyl-carrier protein] => H2O + Trans-3-cis-11-vacceoyl-[acyl-carrier protein]  (cytosol)
   Genes: WP_085556846.1

42. Enoyl-[acyl-carrier-protein] reductase (NADH) (n-C18:1), EC 1.3.1.9
   H+ + Nicotinamide adenine dinucleotide - reduced + Trans-3-cis-11-vacceoyl-[acyl-carrier protein] => Nicotinamide adenine dinucleotide + Cis-octadec-11-enoyl-[acyl-carrier protein] (n-C18:1)  (cytosol)
   Genes: WP_085555370.1 or WP_085556043.1 or WP_085556353.1

43. Enoyl-[acyl-carrier-protein] reductase (NADPH) (n-C18:1), EC 1.3.1.10
   H+ + Nicotinamide adenine dinucleotide phosphate - reduced + Trans-3-cis-11-vacceoyl-[acyl-carrier protein] => Nicotinamide adenine dinucleotide phosphate + Cis-octadec-11-enoyl-[acyl-carrier protein] (n-C18:1)  (cytosol)
   Genes: WP_085556043.1 or WP_085556353.1

44. Acyl-[acyl-carrier-protein] synthetase  (n-C16:0), EC 6.2.1.20
   Acyl carrier protein + ATP + Hexadecanoate (n-C16:0) => AMP + Palmitoyl-ACP (n-C16:0ACP) + Diphosphate  (cytosol)
   Genes: WP_085553344.1 or (WP_085553344.1 and WP_085556513.1)

45. Acyl-[acyl-carrier-protein] synthetase  (n-C16:1)
   Acyl carrier protein + ATP + Hexadecenoate (n-C16:1) => AMP + Cis-hexadec-9-enoyl-[acyl-carrier protein] (n-C16:1) + Diphosphate  (cytosol)
   Genes: WP_085553344.1 or (WP_085553344.1 and WP_085556513.1)

46. Acyl-[acyl-carrier-protein] synthetase  (n-C18:1)
   Acyl carrier protein + ATP + Octadecenoate (n-C18:1) => AMP + Cis-octadec-11-enoyl-[acyl-carrier protein] (n-C18:1) + Diphosphate  (cytosol)
   Genes: WP_085553344.1 or (WP_085553344.1 and WP_085556513.1)

47. Acyl-[acyl-carrier-protein] synthetase  (n-C18:0), EC 6.2.1.20
   Acyl carrier protein + ATP + Octadecanoate (n-C18:0) => AMP + Octadecanoyl-ACP (n-C18:0ACP) + Diphosphate  (cytosol)
   Genes: WP_085553344.1 and WP_085556513.1

48. Acyl-[acyl-carrier-protein] synthetase  (n-C12:0), EC 6.2.1.
   Acyl carrier protein + ATP + Dodecanoate (n-C12:0) => AMP + Dodecanoyl-ACP (n-C12:0ACP) + Diphosphate  (cytosol)
   Genes: WP_085553344.1 and WP_085556513.1

49. Acyl-[acyl-carrier-protein] synthetase  (n-C10:0), EC 6.2.1.20
   Acyl carrier protein + ATP + Decanoate (n-C10:0) => AMP + Decanoyl-ACP (n-C10:0ACP) + Diphosphate  (cytosol)
   Genes: WP_085553344.1 and WP_085556513.1

50. Acyl-[acyl-carrier-protein] synthetase  (n-C8:0), EC 6.2.1.
   Acyl carrier protein + ATP + Octanoate (n-C8:0) => AMP + Octanoyl-ACP (n-C8:0ACP) + Diphosphate  (cytosol)
   Genes: WP_085553344.1 and WP_085556513.1

51. Enoyl-[acyl-carrier-protein] reductase (NADPH) (n-C16:1), EC 1.3.1.10
   H+ + Nicotinamide adenine dinucleotide phosphate - reduced + Trans-3-cis-9-palmitoleoyl-[acyl-carrier protein] => Cis-hexadec-9-enoyl-[acyl-carrier protein] (n-C16:1) + Nicotinamide adenine dinucleotide phosphate  (cytosol)
   Genes: WP_085556043.1 or WP_085556353.1

52. Enoyl-[acyl-carrier-protein] reductase (NADPH) (n-C16:0), EC 1.3.1.10
   H+ + Nicotinamide adenine dinucleotide phosphate - reduced + Trans-Hexadec-2-enoyl-[acyl-carrier protein] => Nicotinamide adenine dinucleotide phosphate + Palmitoyl-ACP (n-C16:0ACP)  (cytosol)
   Genes: WP_085556043.1 or WP_085556353.1

53. Enoyl-[acyl-carrier-protein] reductase (NADPH) (n-C14:0), EC 2.3.1.86
   H+ + Nicotinamide adenine dinucleotide phosphate - reduced + Trans-Tetradec-2-enoyl-[acyl-carrier protein] => Myristoyl-ACP (n-C14:0ACP) + Nicotinamide adenine dinucleotide phosphate  (cytosol)
   Genes: WP_085556043.1 or WP_085556353.1

54. Enoyl-[acyl-carrier-protein] reductase (NADPH) (n-C12:0), EC 2.3.1.86
   H+ + Nicotinamide adenine dinucleotide phosphate - reduced + Trans-Dodec-2-enoyl-[acyl-carrier protein] => Dodecanoyl-ACP (n-C12:0ACP) + Nicotinamide adenine dinucleotide phosphate  (cytosol)
   Genes: WP_085556043.1 or WP_085556353.1

55. Enoyl-[acyl-carrier-protein] reductase (NADPH) (n-C10:0), EC 2.3.1.86
   H+ + Nicotinamide adenine dinucleotide phosphate - reduced + Trans-Dec-2-enoyl-[acyl-carrier protein] => Decanoyl-ACP (n-C10:0ACP) + Nicotinamide adenine dinucleotide phosphate  (cytosol)
   Genes: WP_085556043.1 or WP_085556353.1

56. Trans-2-decenoyl-ACP isomerase
   Trans-Dec-2-enoyl-[acyl-carrier protein] <=> Cis-dec-3-enoyl-[acyl-carrier protein] (n-C10:1)  (cytosol)
   Genes: WP_085556846.1

57. 3-oxoacyl-[acyl-carrier-protein] synthase (n-C12:1), EC 2.3.1.41
   Cis-dec-3-enoyl-[acyl-carrier protein] (n-C10:1) + H+ + Malonyl-[acyl-carrier protein] => 3-oxo-cis-dodec-5-enoyl-[acyl-carrier protein] + Acyl carrier protein + CO2  (cytosol)
   Genes: WP_085552903.1 or WP_085553597.1 or WP_085554881.1 or WP_085556514.1

58. 3-oxoacyl-[acyl-carrier-protein] reductase (n-C12:1), EC 1.1.1.100
   3-oxo-cis-dodec-5-enoyl-[acyl-carrier protein] + H+ + Nicotinamide adenine dinucleotide phosphate - reduced => (R)-3-hydroxy-cis-dodec-5-enoyl-[acyl-carrier protein] + Nicotinamide adenine dinucleotide phosphate  (cytosol)
   Genes: WP_085553472.1 or WP_085554239.1 or WP_085556134.1 or WP_085556512.1 or WP_085556859.1 or WP_085557815.1

59. 3-hydroxyacyl-[acyl-carrier-protein] dehydratase (n-C12:1), EC 4.2.1.61
   (R)-3-hydroxy-cis-dodec-5-enoyl-[acyl-carrier protein] => H2O + Trans-3-cis-5-dodecenoyl-[acyl-carrier protein]  (cytosol)
   Genes: WP_085556846.1

60. Enoyl-[acyl-carrier-protein] reductase (NADH) (n-C12:1), EC 1.3.1.9
   H+ + Nicotinamide adenine dinucleotide - reduced + Trans-3-cis-5-dodecenoyl-[acyl-carrier protein] => Cis-dodec-5-enoyl-[acyl-carrier protein] (n-C12:1) + Nicotinamide adenine dinucleotide  (cytosol)
   Genes: WP_085555370.1 or WP_085556043.1 or WP_085556353.1

61. 3-oxoacyl-[acyl-carrier-protein] synthase (n-C14:1), EC 2.3.1.41
   Cis-dodec-5-enoyl-[acyl-carrier protein] (n-C12:1) + H+ + Malonyl-[acyl-carrier protein] => 3-oxo-cis-myristol-7-eoyl-[acyl-carrier protein] + Acyl carrier protein + CO2  (cytosol)
   Genes: WP_085552903.1 or WP_085553597.1 or WP_085554881.1 or WP_085556514.1

62. 3-oxoacyl-[acyl-carrier-protein] reductase (n-C14:1), EC 1.1.1.100
   3-oxo-cis-myristol-7-eoyl-[acyl-carrier protein] + H+ + Nicotinamide adenine dinucleotide phosphate - reduced => (R)-3-hydroxy-cis-myristol-7-eoyl-[acyl-carrier protein] + Nicotinamide adenine dinucleotide phosphate  (cytosol)
   Genes: WP_085553472.1 or WP_085554239.1 or WP_085556134.1 or WP_085556512.1 or WP_085556859.1 or WP_085557815.1

63. 3-hydroxyacyl-[acyl-carrier-protein] dehydratase (n-C14:1), EC 4.2.1.61
   (R)-3-hydroxy-cis-myristol-7-eoyl-[acyl-carrier protein] => H2O + Trans-3-cis-7-myristoleoyl-[acyl-carrier protein]  (cytosol)
   Genes: WP_085556846.1

64. Enoyl-[acyl-carrier-protein] reductase (NADH) (n-C14:1), EC 1.3.1.9
   H+ + Nicotinamide adenine dinucleotide - reduced + Trans-3-cis-7-myristoleoyl-[acyl-carrier protein] => Nicotinamide adenine dinucleotide + Cis-tetradec-7-enoyl-[acyl-carrier protein] (n-C14:1)  (cytosol)
   Genes: WP_085555370.1 or WP_085556043.1 or WP_085556353.1

65. Enoyl-[acyl-carrier-protein] reductase (NADPH) (n-C14:1), EC 1.3.1.10
   H+ + Nicotinamide adenine dinucleotide phosphate - reduced + Trans-3-cis-7-myristoleoyl-[acyl-carrier protein] => Nicotinamide adenine dinucleotide phosphate + Cis-tetradec-7-enoyl-[acyl-carrier protein] (n-C14:1)  (cytosol)
   Genes: WP_085556043.1 or WP_085556353.1

66. Enoyl-[acyl-carrier-protein] reductase (NADPH) (n-C12:1), EC 1.3.1.10
   H+ + Nicotinamide adenine dinucleotide phosphate - reduced + Trans-3-cis-5-dodecenoyl-[acyl-carrier protein] => Cis-dodec-5-enoyl-[acyl-carrier protein] (n-C12:1) + Nicotinamide adenine dinucleotide phosphate  (cytosol)
   Genes: WP_085556043.1 or WP_085556353.1

67. Enoyl-[acyl-carrier-protein] reductase (NADPH) (n-C8:0), EC 2.3.1.86
   H+ + Nicotinamide adenine dinucleotide phosphate - reduced + Trans-Oct-2-enoyl-[acyl-carrier protein] => Nicotinamide adenine dinucleotide phosphate + Octanoyl-ACP (n-C8:0ACP)  (cytosol)
   Genes: WP_085556043.1 or WP_085556353.1

68. Enoyl-[acyl-carrier-protein] reductase (NADPH) (n-C6:0), EC 2.3.1.86
   H+ + Nicotinamide adenine dinucleotide phosphate - reduced + Trans-Hex-2-enoyl-[acyl-carrier protein] => Hexanoyl-ACP (n-C6:0ACP) + Nicotinamide adenine dinucleotide phosphate  (cytosol)
   Genes: WP_085556043.1 or WP_085556353.1

69. Enoyl-[acyl-carrier-protein] reductase (NADPH) (n-C4:0), EC 2.3.1.86
   But-2-enoyl-[acyl-carrier protein] + H+ + Nicotinamide adenine dinucleotide phosphate - reduced => Butyryl-ACP (n-C4:0ACP) + Nicotinamide adenine dinucleotide phosphate  (cytosol)
   Genes: WP_085556043.1 or WP_085556353.1

70. D-alanine-D-alanine ligase (reversible), EC 6.3.2.4
   2 D-Alanine + ATP <=> ADP + D-Alanyl-D-alanine + H+ + Phosphate  (cytosol)
   Genes: WP_085557112.1

71. UDP-N-acetylmuramoyl-L-alanyl-D-glutamyl-meso-2,6-diaminopimeloyl-D-alanyl-D-alanine synthetase, EC 6.3.2.10
   D-Alanyl-D-alanine + ATP + UDP-N-acetylmuramoyl-L-alanyl-D-gamma-glutamyl-meso-2,6-diaminopimelate => ADP + H+ + Phosphate + UDP-N-acetylmuramoyl-L-alanyl-D-glutamyl-meso-2,6-diaminopimeloyl-D-alanyl-D-alanine  (cytosol)
   Genes: WP_085557104.1

72. Phospho-N-acetylmuramoyl-pentapeptide-transferase (meso-2,6-diaminopimelate), EC 2.7.8.13
   Undecaprenyl phosphate + UDP-N-acetylmuramoyl-L-alanyl-D-glutamyl-meso-2,6-diaminopimeloyl-D-alanyl-D-alanine => Undecaprenyl-diphospho-N-acetylmuramoyl-L-alanyl-D-glutamyl-meso-2,6-diaminopimeloyl-D-alanyl-D-alanine + UMP  (cytosol)
   Genes: WP_085557105.1

73. UDP-N-acetylglucosamine-N-acetylmuramyl-(pentapeptide)pyrophosphoryl-undecaprenol N-acetylglucosamine transferase, EC 2.4.1.227
   UDP-N-acetyl-D-glucosamine + Undecaprenyl-diphospho-N-acetylmuramoyl-L-alanyl-D-glutamyl-meso-2,6-diaminopimeloyl-D-alanyl-D-alanine => H+ + Undecaprenyl-diphospho-N-acetylmuramoyl-(N-acetylglucosamine)-L-ala-D-glu-meso-2,6-diaminopimeloyl-D-ala-D-ala + UDP  (cytosol)
   Genes: WP_085557108.1

74. Ethanolamine ammonia-lyase, EC 4.3.1.7
   Ethanolamine => Acetaldehyde + Ammonium  (cytosol)
   Genes: WP_085552549.1 and WP_085552550.1

75. Fatty-acid-CoA ligase (decanoate transport via vectoral Co-A coupling)
   ATP [cytosol] + Coenzyme A [cytosol] + Decanoate (n-C10:0) [periplasm] + H+ [periplasm] => AMP [cytosol] + Decanoyl-CoA (n-C10:0CoA) [cytosol] + H+ [cytosol] + Diphosphate [cytosol]
   Genes: WP_085552255.1 or WP_085552335.1 or WP_085552990.1 or WP_085553194.1 or WP_085553356.1 or WP_085553452.1 or WP_085553467.1 or WP_085553941.1

76. Fatty-acid-CoA thioesterase (decanoate), EC 3.1.2.2
   Decanoyl-CoA (n-C10:0CoA) + H2O => Coenzyme A + Decanoate (n-C10:0) + H+  (cytosol)

77. Fatty-acid-CoA ligase (dodecanoate transport via vectoral Co-A coupling)
   ATP [cytosol] + Coenzyme A [cytosol] + Dodecanoate (n-C12:0) [periplasm] + H+ [periplasm] => AMP [cytosol] + Dodecanoyl-CoA (n-C12:0CoA) [cytosol] + H+ [cytosol] + Diphosphate [cytosol]
   Genes: WP_085552255.1 or WP_085552335.1 or WP_085552990.1 or WP_085553194.1 or WP_085553356.1 or WP_085553452.1 or WP_085553467.1 or WP_085553941.1

78. Fatty-acid-CoA ligase (tetradecanoate transport via vectoral Co-A coupling)
   ATP [cytosol] + Coenzyme A [cytosol] + H+ [periplasm] + Tetradecanoate (n-C14:0) [periplasm] => AMP [cytosol] + H+ [cytosol] + Diphosphate [cytosol] + Tetradecanoyl-CoA (n-C14:0CoA) [cytosol]
   Genes: WP_085552255.1 or WP_085552335.1 or WP_085552990.1 or WP_085553194.1 or WP_085553356.1 or WP_085553452.1 or WP_085553467.1 or WP_085553941.1

79. Fatty-acid-CoA thioesterase (tetradecanoate), EC 3.1.2.2
   H2O + Tetradecanoyl-CoA (n-C14:0CoA) => Coenzyme A + H+ + Tetradecanoate (n-C14:0)  (cytosol)
   Genes: WP_085556866.1

80. Fatty-acid-CoA ligase (tetradecenoate transport via vectoral Co-A coupling)
   ATP [cytosol] + Coenzyme A [cytosol] + H+ [periplasm] + Tetradecenoate (n-C14:1) [periplasm] => AMP [cytosol] + H+ [cytosol] + Diphosphate [cytosol] + Tetradecenoyl-CoA (n-C14:1CoA) [cytosol]
   Genes: WP_085552255.1 or WP_085552335.1 or WP_085552990.1 or WP_085553194.1 or WP_085553356.1 or WP_085553452.1 or WP_085553467.1

81. Fatty-acid-CoA ligase (hexadecanoate transport via vectoral Co-A coupling)
   ATP [cytosol] + Coenzyme A [cytosol] + H+ [periplasm] + Hexadecanoate (n-C16:0) [periplasm] => AMP [cytosol] + H+ [cytosol] + Palmitoyl-CoA (n-C16:0CoA) [cytosol] + Diphosphate [cytosol]
   Genes: WP_085552255.1 or WP_085552335.1 or WP_085552990.1 or WP_085553194.1 or WP_085553356.1 or WP_085553452.1 or WP_085553467.1 or WP_085553941.1

82. Fatty-acid-CoA thioesterase (hexadecanoate), EC 3.1.2.22
   H2O + Palmitoyl-CoA (n-C16:0CoA) => Coenzyme A + H+ + Hexadecanoate (n-C16:0)  (cytosol)
   Genes: WP_085556866.1

83. Fatty-acid-CoA ligase (hexadecenoate transport via vectoral Co-A coupling)
   ATP [cytosol] + Coenzyme A [cytosol] + H+ [periplasm] + Hexadecenoate (n-C16:1) [periplasm] => AMP [cytosol] + H+ [cytosol] + Hexadecenoyl-CoA (n-C16:1CoA) [cytosol] + Diphosphate [cytosol]
   Genes: WP_085552255.1 or WP_085552335.1 or WP_085552990.1 or WP_085553194.1 or WP_085553356.1 or WP_085553452.1 or WP_085553467.1

84. Fatty-acid-CoA thioesterase (hexadecenoate)
   H2O + Hexadecenoyl-CoA (n-C16:1CoA) => Coenzyme A + H+ + Hexadecenoate (n-C16:1)  (cytosol)
   Genes: WP_085556866.1

85. Fatty-acid-CoA ligase (octadecanoate transport via vectoral Co-A coupling)
   ATP [cytosol] + Coenzyme A [cytosol] + H+ [periplasm] + Octadecanoate (n-C18:0) [periplasm] => AMP [cytosol] + H+ [cytosol] + Diphosphate [cytosol] + Stearoyl-CoA (n-C18:0CoA) [cytosol]
   Genes: WP_085552255.1 or WP_085552335.1 or WP_085552990.1 or WP_085553194.1 or WP_085553356.1 or WP_085553452.1 or WP_085553467.1

86. Fatty-acid-CoA ligase (octadecenoate transport via vectoral Co-A coupling)
   ATP [cytosol] + Coenzyme A [cytosol] + H+ [periplasm] + Octadecenoate (n-C18:1) [periplasm] => AMP [cytosol] + H+ [cytosol] + Octadecenoyl-CoA (n-C18:1CoA) [cytosol] + Diphosphate [cytosol]
   Genes: WP_085552255.1 or WP_085552335.1 or WP_085552990.1 or WP_085553194.1 or WP_085553356.1 or WP_085553452.1 or WP_085553467.1

87. Fatty-acid-CoA thioesterase (octadecenoate)
   H2O + Octadecenoyl-CoA (n-C18:1CoA) => Coenzyme A + H+ + Octadecenoate (n-C18:1)  (cytosol)

88. Fatty-acid-CoA ligase (hexanoate transport via vectoral Co-A coupling)
   ATP [cytosol] + Coenzyme A [cytosol] + H+ [periplasm] + Hexanoate (n-C6:0) [periplasm] => AMP [cytosol] + H+ [cytosol] + Hexanoyl-CoA (n-C6:0CoA) [cytosol] + Diphosphate [cytosol]
   Genes: WP_085552255.1 or WP_085552335.1 or WP_085552990.1 or WP_085553194.1 or WP_085553356.1 or WP_085553452.1 or WP_085553467.1 or WP_085553941.1

89. Fatty-acid-CoA ligase (octanoate transport via vectoral Co-A coupling)
   ATP [cytosol] + Coenzyme A [cytosol] + H+ [periplasm] + Octanoate (n-C8:0) [periplasm] => AMP [cytosol] + H+ [cytosol] + Octanoyl-CoA (n-C8:0CoA) [cytosol] + Diphosphate [cytosol]
   Genes: WP_085552255.1 or WP_085552335.1 or WP_085552990.1 or WP_085553194.1 or WP_085553356.1 or WP_085553452.1 or WP_085553467.1 or WP_085553941.1

90. Fatty-acid-CoA thioesterase (octanoate)
   H2O + Octanoyl-CoA (n-C8:0CoA) => Coenzyme A + H+ + Octanoate (n-C8:0)  (cytosol)

91. Glucosamine-1-phosphate N-acetyltransferase, EC 2.3.1.157
   Acetyl-CoA + D-Glucosamine 1-phosphate => N-Acetyl-D-glucosamine 1-phosphate + Coenzyme A + H+  (cytosol)
   Genes: WP_085556179.1

92. UDP-N-acetylglucosamine diphosphorylase, EC 2.7.7.23
   N-Acetyl-D-glucosamine 1-phosphate + H+ + UTP => Diphosphate + UDP-N-acetyl-D-glucosamine  (cytosol)
   Genes: WP_085556179.1

93. UDP-N-acetylglucosamine 1-carboxyvinyltransferase, EC 2.5.1.7
   Phosphoenolpyruvate + UDP-N-acetyl-D-glucosamine => Phosphate + UDP-N-acetyl-3-O-(1-carboxyvinyl)-D-glucosamine  (cytosol)
   Genes: WP_085556025.1

94. UDP-N-acetylenolpyruvoylglucosamine reductase, EC 1.3.1.98
   H+ + Nicotinamide adenine dinucleotide phosphate - reduced + UDP-N-acetyl-3-O-(1-carboxyvinyl)-D-glucosamine => Nicotinamide adenine dinucleotide phosphate + UDP-N-acetylmuramate  (cytosol)
   Genes: WP_085557111.1

95. UDP-N-acetylmuramoyl-L-alanine synthetase, EC 6.3.2.8
   L-Alanine + ATP + UDP-N-acetylmuramate => ADP + H+ + Phosphate + UDP-N-acetylmuramoyl-L-alanine  (cytosol)
   Genes: WP_085557110.1

96. UDP-N-acetylmuramoyl-L-alanyl-D-glutamate synthetase, EC 6.3.2.9
   ATP + D-Glutamate + UDP-N-acetylmuramoyl-L-alanine => ADP + H+ + Phosphate + UDP-N-acetylmuramoyl-L-alanyl-D-glutamate  (cytosol)
   Genes: WP_085557106.1

97. UDP-N-acetylmuramoyl-L-alanyl-D-glutamyl-meso-2,6-diaminopimelate synthetase, EC 6.3.2.13
   Meso-2,6-Diaminoheptanedioate + ATP + UDP-N-acetylmuramoyl-L-alanyl-D-glutamate => ADP + H+ + Phosphate + UDP-N-acetylmuramoyl-L-alanyl-D-gamma-glutamyl-meso-2,6-diaminopimelate  (cytosol)
   Genes: WP_085557103.1

98. Glucose-1-phosphate thymidylyltransferase, EC 2.7.7.24
   DTTP + D-Glucose 1-phosphate + H+ => DTDPglucose + Diphosphate  (cytosol)
   Genes: WP_085553532.1 or WP_085553548.1 or WP_085553635.1

99. DTDPglucose 4,6-dehydratase, EC 4.2.1.46
   DTDPglucose => DTDP-4-dehydro-6-deoxy-D-glucose + H2O  (cytosol)
   Genes: WP_085553531.1 or WP_085553549.1 or WP_085553625.1 or WP_085555634.1

100. DTDP-4-dehydrorhamnose 3,5-epimerase, EC 5.1.3.13
   DTDP-4-dehydro-6-deoxy-D-glucose => DTDP-4-dehydro-6-deoxy-L-mannose  (cytosol)
   Genes: WP_085553530.1

101. DTDP-4-dehydrorhamnose reductase, EC 1.1.1.133
   DTDP-4-dehydro-6-deoxy-L-mannose + H+ + Nicotinamide adenine dinucleotide phosphate - reduced => DTDP-L-rhamnose + Nicotinamide adenine dinucleotide phosphate  (cytosol)
   Genes: WP_085553634.1

102. UTP-glucose-1-phosphate uridylyltransferase (irreversible), EC 2.7.7.9
   D-Glucose 1-phosphate + H+ + UTP => Diphosphate + UDPglucose  (cytosol)
   Genes: WP_085553976.1

103. UDPglucose 6-dehydrogenase, EC 1.1.1.22
   H2O + 2 Nicotinamide adenine dinucleotide + UDPglucose => 3 H+ + 2 Nicotinamide adenine dinucleotide - reduced + UDP-D-glucuronate  (cytosol)
   Genes: WP_085553975.1 or WP_085554971.1

104. Glutamine-fructose-6-phosphate transaminase, EC 2.6.1.16
   D-Fructose 6-phosphate + L-Glutamine => D-Glucosamine 6-phosphate + L-Glutamate  (cytosol)
   Genes: WP_085552043.1 or WP_085556178.1

105. Phosphoglucosamine mutase, EC 5.4.2.10
   D-Glucosamine 1-phosphate <=> D-Glucosamine 6-phosphate  (cytosol)
   Genes: WP_085552784.1

106. Glutamate racemase, EC 5.1.1.3
   D-Glutamate <=> L-Glutamate  (cytosol)
   Genes: WP_085556037.1

107. Murein D,D-carboxypeptidase (murein5px4p) (periplasm), EC 3.4.16.4
   H2O + Two disacharide linked murein units, pentapeptide crosslinked tetrapeptide (A2pm->D-ala) (middle of chain) => D-Alanine + Two disacharide linked murein units, tetrapeptide corsslinked tetrapeptide (A2pm->D-ala) (middle of chain)  (extracellular space)
   Genes: WP_085554717.1

108. Murein D,D-carboxypeptidase (murein5px4px4p) (periplasm), EC 3.4.16.4
   H2O + Three disacharide linked murein units (pentapeptide crosslinked tetrapeptide (A2pm->D-ala) tetrapeptide corsslinked tetrapeptide (A2pm->D-ala)) (middle of chain) => D-Alanine + Three disacharide linked murein units (tetrapeptide crosslinked tetrapeptide (A2pm->D-ala) & tetrapeptide corsslinked tetrapeptide (A2pm->D-ala)) (middle of chain)  (extracellular space)
   Genes: WP_085554717.1

109. Murein D,D-carboxypeptidase (murein5p5p) (periplasm), EC 3.4.16.4
   H2O + Two linked disacharide pentapeptide murein units (uncrosslinked, middle of chain) => D-Alanine + Two linked disacharide pentapeptide and tetrapeptide murein units (uncrosslinked, middle of chain)  (extracellular space)
   Genes: WP_085554717.1

110. Murein D,D-carboxypeptidase (murein5p4p) (periplasm), EC 3.4.16.4
   H2O + Two linked disacharide pentapeptide and tetrapeptide murein units (uncrosslinked, middle of chain) => D-Alanine + Two linked disacharide tetrapeptide murein units (uncrosslinked, middle of chain)  (extracellular space)
   Genes: WP_085554717.1

111. Murein D,D-carboxypeptidase (murein5p3p) (periplasm), EC 3.4.16.4
   H2O + Two linked disacharide pentapeptide and tripeptide murein units (uncrosslinked, middle of chain) => D-Alanine + Two linked disacharide tetrapeptide and tripeptide murein units (uncrosslinked, middle of chain)  (extracellular space)
   Genes: WP_085554717.1

112. Myo-inositol 1-phosphatase, EC 3.1.3.25
   H2O + 1D-myo-Inositol 1-phosphate => Myo-Inositol + Phosphate  (cytosol)
   Genes: WP_085554926.1 or WP_085556322.1 or WP_085556498.1

113. Undecaprenyl-diphosphatase
   H2O + Undecaprenyl diphosphate => H+ + Phosphate + Undecaprenyl phosphate  (cytosol)
   Genes: WP_085555383.1

114. Undecaprenyl phosphate 4-amino-4-deoxy L-arabinose synthase
   Undecaprenyl phosphate + Uridine 5''-diphospho-{beta}-4-deoxy-4-amino-L-arabinose => Undecaprenyl phosphate-4-amino-4-deoxy-L-arabinose + UDP  (cytosol)
   Genes: WP_085557611.1

115. GDP-mannose phyrophosphatase, EC 3.6.1.21
   GDP-D-mannose + H2O => GMP + 2 H+ + D-Mannose 1-phosphate  (cytosol)
   Genes: WP_085553291.1

116. Mannose-1-phosphate guanylyltransferase (GDP), EC 2.7.7.22
   GDP + H+ + D-Mannose 1-phosphate => GDP-D-mannose + Phosphate  (cytosol)
   Genes: WP_085553494.1 or WP_085553937.1 or WP_085555448.1

Subsystem: Cell Envelope Biosynthesis